A KEGG organism pathway
Organism: Atopobium sp. oral taxon 416 (Prokaryotes > Bacteria > Actinomycetota > Atopobium)
The steps and any description are KEGG's general ones. This genome's genes are matched to them by orthology.

Genes
  J4859_00260: response regulator transcription factor [K07776]
  J4859_12025: trypsin-like peptidase domain-containing protein [K08372; EC 3.4.21.-]
  dnaA (J4859_00075): chromosomal replication initiator protein DnaA [K02313]
  dltA (J4859_10060): D-alanine--poly(phosphoribitol) ligase subunit DltA [K03367; EC 6.1.1.13]
  dltB (J4859_10065): D-alanyl-lipoteichoic acid biosynthesis protein DltB [K03739]
  dltC (J4859_10070): D-alanine--poly(phosphoribitol) ligase subunit DltC [K14188; EC 6.1.1.13]
  dltD (J4859_10075): D-alanyl-lipoteichoic acid biosynthesis protein DltD [K03740]
  J4859_11260: NADP-dependent malic enzyme [K00027; EC 1.1.1.38]
  J4859_05780: class III signal peptide-containing protein [K02651]
  J4859_05755: flagella basal body P-ring formation protein FlgA [K02279]
  J4859_05760: hypothetical protein [K02282]
  J4859_05765: CpaF family protein [K02283; EC 7.4.2.8]
  J4859_05770: type II secretion system F family protein [K12510]
  J4859_05775: type II secretion system F family protein [K12511]
  J4859_11970: glutamine synthetase III [K01915; EC 6.3.1.2]
  J4859_12055: glutamine synthetase [K01915; EC 6.3.1.2]

The pathway described above: Two-component system - Atopobium sp. oral taxon 416
KEGG pathway atb02020
Class: Environmental Information Processing > Signal transduction
